EMBL GEMs Rhizobium rhizogenes NBRC 13257: Glyoxylate and dicarboxylate metabolism
Organism: Rhizobium rhizogenes NBRC 13257
3 reactions and 7 genes.
The model file names no subsystems; reactions are grouped by the subsystem or pathway that their identifiers have in BiGG, VMH, KEGG or MetaCyc, so a group may be only a fragment of its pathway.

- Glycolate + O2 → Glyoxylate + Hydrogen peroxide in the cytosol. Glycolate oxidase (EC 1.1.3.15), encoded by WP_012650378.1 or (WP_007699915.1 and WP_007699916.1 and WP_007699918.1).
- Glyoxylate + H2O + NAD+ → 2 H+ + NADH + Oxalate in the cytosol. Glyoxylate oxidase, encoded by WP_015917968.1 or WP_034515839.1.
- Glycine + H2O + O2 → Glyoxylate + Hydrogen peroxide + Ammonium in the cytosol. Glycine oxidase (EC 1.4.3.19, 1.4.3.3), encoded by WP_042477047.1.